Prion disease pathway
Organism: Rattus norvegicus. WikiPathways WP3995.
This pathway was inferred from Homo sapiens pathway WP3995.gpml (WP3995_r140058) with a 97.0% conversion rate.
Classified as: disease pathway; prion disease; prion disease pathway

Prion diseases are rare, genetic, transmissible and sporadic diseases, which are caused by mutations in the PRNP gene. This gene is located on chromosome 20p13 and is composed of two exons. Mutations in the PRNP gene cause conformational changes in the prion protein (PRNP). The normal PRNP (protein) changes into the pathologic PRNP. A molecular pathway can give a better understanding in prion diseases.


This pathway is a prion disease pathway, that describes what happens when there is a mutation in the PRNP gene. The left part of the pathway represents the pathway retrieved from literature and the right part of the pathway represents data found using databases. The left part shos the interaction of pathological prion protein with an unknown receptor protein, this interaction activates a signalling pathway. The endoplasmic reticulum releases calcium and ER stress is induced. Activation of Caspase 12 by ER-stress is followed by cleavage and activation of the executioner Caspase-3, causing neuronal apoptosis. According to the databases, NCAM-1 can initiate two mechanisms: the activation of FGFR and formation of intracellular signalling complexes. NCAM-1 interacts with Fyn and FAK, resulting in phosphorylation of these two tyrosine kinases. Phosphorylation of Fyn and FAK results in activation of MAPK, ERK1 and 2, cAMP response element binding protein (CREB) and transcription factors ELK and NFkB. CREB activates transcription of genes which are important for axonal growth, survival, and synaptic plasticity in neurons.

Proteins on this pathway have targeted assays available via the CPTAC Assay Portal.

Interactions (the order is not curated; it follows the arrows of the diagram):
1. Regulators of PRNP (Rfx5, Tbp, Bcl11a, Stat3, Rad21, Ctcf, Pax5, Pou2f2, Mef2c, Nfkb1, Batf, Spi1, Ep300, Ebf1, Irf4, Smc3, Rxra, Chd2) -> Prnp
2. Prnp binds Ncam1 (inhibited by Prnp)
3. Ncam1 => Fyn
4. Ncam1 stimulates FGFR1
5. Prnp => Prnp (catalysed by Prnp)
6. Prnp binds PrP receptor ?
7. PrP receptor ? -> Ca²⁺ [endoplasmic reticulum]
8. Ca²⁺ [endoplasmic reticulum] -> Casp12 [endoplasmic reticulum]
9. Casp12 [endoplasmic reticulum] => Casp12
10. Casp12 stimulates Casp3
11. Casp3 stimulates [Apoptosis]
12. (Fyn, Ptk2) stimulates (Elk1, MAPK3, Mapk1, Nfkb1)
13. (Fyn, Ptk2) binds Ncam1
14. Ptk2 stimulates Creb1
15. Creb1 -| [Apoptosis]
16. Bcl2 -| Casp12 [endoplasmic reticulum]
17. Z-DEVD-FMK -| Casp3

Also drawn, without a connecting line: Pdia3; Hspa5; Hsp90b1

Genes and proteins (33): Rfx5, Elk1, Creb1, FGFR1, Tbp, Bcl11a, Stat3, Casp12, MAPK3, Hsp90b1, Rad21, Ncam1, Pdia3, Ctcf, Pax5, Fyn, Prnp, Pou2f2, Mef2c, Nfkb1, Casp3, Batf, Spi1, Ep300, Ebf1, Bcl2, Irf4, Smc3, Rxra, Mapk1, Ptk2, Chd2, Hspa5

Metabolites: Z-DEVD-FMK, Ca²⁺

Linked pathways: Apoptosis
Diagram labels: Neuron
Literature for components:
- Casp12: PMID 14532116
- PrP receptor ?: PMID 14532116
- Prnp: PMID 14532116
- Casp3: PMID 14532116
- Bcl2: PMID 14532116
- Ca²⁺: PMID 14532116
References:
- Hetz C et al. (2003) Caspase-12 and endoplasmic reticulum stress mediate neurotoxicity of pathological prion protein. EMBO J. PMID 14532116